Cytoskeleton organisation > microtubular network > microtubule dynamics > microtubule (MT) plus-end-tracking > MT plus-end-tracking protein (SPR1)
Eragrostis curvula, MapMan bin assignment (PLAZA 5.0)

Identifier: 20.1.5.1.3
Parent bin: Cytoskeleton organisation > microtubular network > microtubule dynamics > microtubule (MT) plus-end-tracking

Genes assigned to this bin (6):
EJB05_06095, EJB05_51047, EJB05_26384, EJB05_01508, EJB05_54897, EJB05_39607
